A KEGG organism pathway
Organism: Thermotomaculum hydrothermale (Prokaryotes > Bacteria > Acidobacteriota > Thermotomaculum)
The steps and any description are KEGG's general ones. This genome's genes are matched to them by orthology.

Reaction sequence 1
1. 3-Phospho-D-glycerate => 3-Phosphonooxypyruvate. 3-Phospho-D-glycerate + NAD+ <=> 3-Phosphonooxypyruvate + NADH + H+ (R01513, EC 1.1.1.95). Catalysed by D-3-phosphoglycerate dehydrogenase / 2-oxoglutarate reductase: serA (TTHT_1198).
2. 3-Phosphonooxypyruvate => O-Phospho-L-serine. O-Phospho-L-serine + 2-Oxoglutarate <=> 3-Phosphonooxypyruvate + L-Glutamate (R04173, EC 2.6.1.52). Catalysed by phosphoserine aminotransferase: serC (TTHT_0933).
3. O-Phospho-L-serine => L-Serine. O-Phospho-L-serine + H2O <=> L-Serine + Orthophosphate (R00582, EC 3.1.3.3). Catalysed by phosphoserine phosphatase: gpmB (TTHT_0047).

Further reactions
* Glycine => L-Serine. 5,10-Methylenetetrahydrofolate + Glycine + H2O <=> Tetrahydrofolate + L-Serine (R00945, EC 2.1.2.1). Catalysed by glycine hydroxymethyltransferase: glyA (TTHT_1614).
* D-Glycerate => 2-Phospho-D-glycerate. D-Glycerate + ATP <=> 2-Phospho-D-glycerate + ADP (R08572, EC 2.7.1.165). Catalysed by glycerate 2-kinase: ttuD (TTHT_0209).
* 2-Phospho-D-glycerate <=> Phosphoenolpyruvate. 2-Phospho-D-glycerate <=> Phosphoenolpyruvate + H2O (R00658, EC 4.2.1.11). Catalysed by enolase 1/2/3: eno (TTHT_0940).
* Oxaloacetate => (S)-Malate. (S)-Malate + NAD+ <=> Oxaloacetate + NADH + H+ (R00342, EC 1.1.1.37). Catalysed by malate dehydrogenase: mdh (TTHT_1844).
* Acetate <=> Acetyl phosphate. ATP + Acetate <=> ADP + Acetyl phosphate (R00315, EC 2.7.2.1). Catalysed by acetate kinase: ackA (TTHT_0874).
* Acetyl phosphate <=> Acetyl-CoA. Acetyl-CoA + Orthophosphate <=> CoA + Acetyl phosphate (R00230, EC 2.3.1.8). Catalysed by phosphate acetyltransferase: pta (TTHT_1192).
* Acetate <=> Acetyl-CoA. ATP + Acetate + CoA <=> AMP + Diphosphate + Acetyl-CoA (R00235, EC 6.2.1.1). Catalysed by acetyl-CoA synthetase: acs (TTHT_1077).
* (2R)-3-Sulfolactate => 3-Sulfopyruvate. (2R)-3-Sulfolactate + NAD+ <=> 3-Sulfopyruvate + NADH + H+ (R07136, EC 1.1.1.37). Catalysed by malate dehydrogenase: mdh.
* Glycerone phosphate <=> D-Fructose 1,6-bisphosphate. D-Fructose 1,6-bisphosphate <=> Glycerone phosphate + D-Glyceraldehyde 3-phosphate (R01068, EC 4.1.2.13). Catalysed by fructose-bisphosphate aldolase, class I: fbaB (TTHT_2243).
* D-Fructose 1,6-bisphosphate => D-Fructose 6-phosphate. D-Fructose 1,6-bisphosphate + H2O <=> D-Fructose 6-phosphate + Orthophosphate (R00762, EC 3.1.3.11). Catalysed by fructose-1,6-bisphosphatase II / sedoheptulose-1,7-bisphosphatase: glpX (TTHT_1694).
* D-Fructose 6-phosphate => D-Fructose 1,6-bisphosphate. ATP + D-Fructose 6-phosphate <=> ADP + D-Fructose 1,6-bisphosphate (R00756, EC 2.7.1.11). Catalysed by ATP-dependent phosphofructokinase / diphosphate-dependent phosphofructokinase: pfkA (TTHT_0690).
* L-Serine => 5,10-Methylenetetrahydromethanopterin. L-Serine + 5,6,7,8-Tetrahydromethanopterin <=> 5,10-Methylenetetrahydromethanopterin + Glycine + H2O (R09099, EC 2.1.2.1). Catalysed by glycine hydroxymethyltransferase: glyA.
* 2-Phospho-D-glycerate <=> 3-Phospho-D-glycerate (R01518, EC 5.4.2.12). Catalysed by 2,3-bisphosphoglycerate-independent phosphoglycerate mutase: gpmI (TTHT_1341), TTHT_1344.
* Formate => CO2. Formate + NAD+ <=> H+ + CO2 + NADH (R00519, EC 1.17.1.9). Catalysed by formate dehydrogenase iron-sulfur subunit: fdoH (TTHT_0424).

Name of this pathway: Methane metabolism - Thermotomaculum hydrothermale
KEGG pathway thyd00680
Class: Metabolism > Energy metabolism

Methane is metabolized principally by methanotrophs and methanogens in the global carbon cycle. Methanotrophs consume methane as the only source of carbon, while methanogens produce methane as a metabolic byproduct. Methylotrophs, which are microorganisms that can obtain energy for growth by oxidizing one-carbon compounds, such as methanol and methane, are situated between methanotrophs and methanogens. Methanogens can obtain energy for growth by converting a limited number of substrates to methane under anaerobic conditions. Three types of methanogenic pathways are known: CO2 to methane, methanol to methane, and acetate to methane. Methanogens use 2-mercaptoethanesulfonate (CoM; coenzyme M) as the terminal methyl carrier in methanogenesis and have four enzymes for CoM biosynthesis. Coenzyme B-Coenzyme M heterodisulfide reductase (Hdr), requiring for the final reaction steps of methanogenic pathway, is divided into two types: cytoplasmic HdrABC in most methanogens and membrane-bound HdrED in Methanosarcina species. In methanotrophs and methyltrophs methane is oxidized to form formaldehyde, which is at the diverging point for further oxidation to CO2 for energy source and assimilation for biosynthesis. There are three pathways that convert formaldehyde to C2 or C3 compounds: serine pathway, ribulose monophosphate pathway, and xylulose monophosphate pathway. The first two pathways are found in prokaryotes and the third is found in yeast. As a special case of methylotrophs, various amines can be used as carbon sources in trimethylamine metabolism.

Modules complete in this genome
* Serine biosynthesis, glycerate-3P => serine (M00020)
